RNA biosynthesis > transcriptional regulation > transcription factor (HSF)
Dioscorea dumetorum, MapMan bin assignment (PLAZA 5.0)

Identifier: 15.5.13
Parent bin: RNA biosynthesis > transcriptional regulation

Genes assigned to this bin (29):
DDU739G0030 DDU640G0025 DDU521G0257 DDU613G0228 DDU904G0006 DDU314G0053 DDU739G0613 DDU681G0145 DDU550G0617 DDU524G0395 DDU256G0271 DDU477G0323 DDU351G0012 DDU227G0017 DDU274G0235 DDU556G1315 DDU637G0114 DDU615G0022 DDU579G0010 DDU559G0030 DDU613G0110 DDU002G0316 DDU613G0335 DDU314G0041 DDU556G0636
DDU482G0042 DDU383G0003 DDU635G0005 DDU550G0460
